# Protein biosynthesis > organelle machinery > plastidial ribosome > plastidial ribosome-associated proteins > ribosome biogenesis factor (RBF1)

Organism: Tarenaya hassleriana
Source: MapMan bin assignment (PLAZA 5.0)

Genes assigned to this bin (1):
- THA.LOC104807288

Identifier: 17.7.2.3.6
Parent bin: Protein biosynthesis > organelle machinery > plastidial ribosome > plastidial ribosome-associated proteins
